Pathway: alpha-Linolenic acid metabolism - Oceanimonas pelagia
KEGG pathway ope00592
Organism: Oceanimonas pelagia (Prokaryotes > Bacteria > other Gammaproteobacteria > Oceanimonas)
Genes are placed on KEGG's reference pathway by orthology. The organism may not use every step.
Class: Metabolism > Lipid metabolism

## Reactions
3-Oxo-OPC8-CoA => OPC6-CoA. OPC6-CoA + Acetyl-CoA <=> CoA + 3-Oxo-OPC8-CoA (R07891, EC 2.3.1.16). Catalysed by acetyl-CoA acyltransferase: fadA (PU634_15520), fadI (PU634_08870).
3-Oxo-OPC6-CoA => OPC4-CoA. OPC4-CoA + Acetyl-CoA <=> CoA + 3-Oxo-OPC6-CoA (R07895, EC 2.3.1.16). Catalysed by acetyl-CoA acyltransferase: fadA, fadI.
3-Oxo-OPC4-CoA => (+)-7-Isojasmonic acid CoA. (+)-7-Isojasmonic acid CoA + Acetyl-CoA <=> CoA + 3-Oxo-OPC4-CoA (R07899, EC 2.3.1.16). Catalysed by acetyl-CoA acyltransferase: fadA, fadI.
